Pyridoxal 5'-phosphate biosynthesis in Leifsonia shinshuensis

Class: Cofactor biosynthesis. Proteins placed by automatic annotation (unreviewed entries).

Member: pyridoxal 5'-phosphate synthase (glutamine hydrolyzing) (EC 4.3.3.6). Genes: pdxS (HNR13_002149, A0A853CTY6)
  aldehydo-D-ribose 5-phosphate + D-glyceraldehyde 3-phosphate + L-glutamine = pyridoxal 5'-phosphate + L-glutamate + phosphate + 3 H2O + H(+) [RHEA:31507]
Member: pyridoxal 5'-phosphate synthase (glutamine hydrolyzing) (EC 4.3.3.6); glutaminase (EC 3.5.1.2). Genes: pdxT (HNR13_002150, A0A853CVB1)
  aldehydo-D-ribose 5-phosphate + D-glyceraldehyde 3-phosphate + L-glutamine = pyridoxal 5'-phosphate + L-glutamate + phosphate + 3 H2O + H(+) [RHEA:31507]
  L-glutamine + H2O = L-glutamate + NH4(+) [RHEA:15889]
